Organism: Canis lupus familiaris

Ligands in cell-cell communication lists:
1. APLP1: listed by ConnectomeDB2025; inferred from the human pair; PMID 34958801
2. APP (Amyloid-beta precursor protein (Fragment)): listed by ConnectomeDB2025; inferred from the human pair; PMID 31318883, 34958801
3. PTPRG: listed by ConnectomeDB2025; inferred from the human pair; PMID 20133774

Receptor: CNTN3